Chorismate biosynthesis in Sulfitobacter brevis

Class: Metabolic intermediate biosynthesis. Proteins placed by automatic annotation (unreviewed entries).

Sub-pathway: chorismate from D-erythrose 4-phosphate and phosphoenolpyruvate
Step 2 of 7: 3-dehydroquinate synthase (EC 4.2.3.4). Genes: aroB (SAMN04488523_102338, A0A1I1V1D8)
  7-phospho-2-dehydro-3-deoxy-D-arabino-heptonate = 3-dehydroquinate + phosphate [RHEA:21968]
Step 3 of 7: 3-dehydroquinate dehydratase (EC 4.2.1.10). Genes: aroQ (SAMN04488523_11841, A0A1I2FZY1)
  3-dehydroquinate = 3-dehydroshikimate + H2O [RHEA:21096]
Step 4 of 7: shikimate dehydrogenase (NADP(+)) (EC 1.1.1.25). Genes: aroE (SAMN04488523_105184, A0A1I1Y9I7)
  shikimate + NADP(+) = 3-dehydroshikimate + NADPH + H(+) [RHEA:17737]
Step 5 of 7: shikimate kinase (EC 2.7.1.71). Genes: aroK (SAMN04488523_102339, A0A1I1V4I0), aroK (SAMN04488523_110114, A0A1I2DBZ7)
  shikimate + ATP = 3-phosphoshikimate + ADP + H(+) [RHEA:13121]
Step 6 of 7: 3-phosphoshikimate 1-carboxyvinyltransferase (EC 2.5.1.19). Genes: aroA (SAMN04488523_104237, A0A1I1X9J9)
  3-phosphoshikimate + phosphoenolpyruvate = 5-O-(1-carboxyvinyl)-3-phosphoshikimate + phosphate [RHEA:21256]
Step 7 of 7: chorismate synthase (EC 4.2.3.5). Genes: aroC (SAMN04488523_105286, A0A1I1YL30)
  5-O-(1-carboxyvinyl)-3-phosphoshikimate = chorismate + phosphate [RHEA:21020]
